Glutathione metabolism - Wenyingzhuangia fucanilytica
KEGG pathway wfu00480
Organism: Wenyingzhuangia fucanilytica (Prokaryotes > Bacteria > Bacteroidota > Wenyingzhuangia)
Derived from the reference map by orthology, which does not show that the pathway is active here.
Class: Metabolism > Metabolism of other amino acids

[Reactions]
  5-Oxoproline => L-Glutamate. ATP + 5-Oxoproline + 2 H2O <=> ADP + Orthophosphate + L-Glutamate (R00251, EC 3.5.2.9). Catalysed by 5-oxoprolinase (ATP-hydrolysing) subunit A: AXE80_07145.
  Glutathione => Glutathione disulfide. Hydrogen peroxide + 2 Glutathione <=> Glutathione disulfide + 2 H2O (R00274, EC 1.11.1.9). Catalysed by glutathione peroxidase: AXE80_06445.
  Cys-Gly => Glycine + L-Cysteine. Cys-Gly + H2O <=> L-Cysteine + Glycine (R00899, EC 3.4.11.2, 3.4.13.-). Catalysed by aminopeptidase N: AXE80_06750; dipeptidase D: AXE80_02115.
  R-S-Cysteinylglycine => S-Substituted L-cysteine + Glycine. R-S-Cysteinylglycine + H2O <=> S-Substituted L-cysteine + Glycine (R04951, EC 3.4.11.2, 3.4.13.-). Catalysed by aminopeptidase N: AXE80_06750; dipeptidase D: AXE80_02115.
  NADP+ => NADPH. Isocitrate + NADP+ <=> 2-Oxoglutarate + CO2 + NADPH + H+ (R00267, EC 1.1.1.42). Catalysed by isocitrate dehydrogenase: AXE80_07605.
